L-homocysteine biosynthesis in Streptomyces scabichelini

Class: Amino-acid biosynthesis. Proteins placed by automatic annotation (unreviewed entries).

Sub-pathway: L-homocysteine from S-adenosyl-L-homocysteine
Step 1 of 1: adenosylhomocysteinase (EC 3.13.2.1). Genes: ahcY (G5C60_46015, A0A6G4VKX3)
  S-adenosyl-L-homocysteine + H2O = L-homocysteine + adenosine [RHEA:21708]
